mixed glioma
Mus musculus, Rat Genome Database disease ontology annotations

Identifier: DOID:5076
Synonyms: mixed gliomas; mixed neuroglial tumor
Parent terms: is a high grade glioma
Evidence codes: ISO sequence orthology

Genes annotated directly (1):
- Rtel1 (regulator of telomere elongation helicase 1): susceptibility, ISO PMID:30462709
